Protoporphyrin-IX biosynthesis in Laodelphax striatellus

Class: Porphyrin-containing compound metabolism. Proteins placed by automatic annotation (unreviewed entries).

Sub-pathway: 5-aminolevulinate from glycine
Step 1 of 1: 5-aminolevulinate synthase (EC 2.3.1.37). Genes: LSTR_LSTR016552 (A0A482WJ34), LSTR_LSTR008091 (A0A482XDM0)
  succinyl-CoA + glycine + H(+) = 5-aminolevulinate + CO2 + CoA [RHEA:12921]

Sub-pathway: coproporphyrinogen-III from 5-aminolevulinate
Step 1 of 4: porphobilinogen synthase (EC 4.2.1.24). Genes: LSTR_LSTR002328 (A0A482X237)
  2 5-aminolevulinate = porphobilinogen + 2 H2O + H(+) [RHEA:24064]
Step 3 of 4: uroporphyrinogen-III synthase (EC 4.2.1.75). Genes: LSTR_LSTR006455 (A0A482WXK4)
  hydroxymethylbilane = uroporphyrinogen III + H2O [RHEA:18965]
Step 4 of 4: uroporphyrinogen decarboxylase (EC 4.1.1.37). Genes: LSTR_LSTR002598 (A0A482XKW7)
  uroporphyrinogen III + 4 H(+) = coproporphyrinogen III + 4 CO2 [RHEA:19865]

Sub-pathway: protoporphyrin-IX from protoporphyrinogen-IX
Step 1 of 1: protoporphyrinogen oxidase (EC 1.3.3.4). Genes: LSTR_LSTR003683 (A0A482XAZ9), LSTR_LSTR016144 (A0A482XL02)
  protoporphyrinogen IX + 3 O2 = protoporphyrin IX + 3 H2O2 [RHEA:25576]

Not placed at a step:
Other members. Genes: LSTR_LSTR004122 (A0A482WGS1), LSTR_LSTR011700 (A0A482WVB0)
